Cytoskeleton organisation > microtubular network > microtubule Tubulin heterodimer formation > gamma-Tubulin Ring Complex (gamma-TuRC) > gamma tubulin component TUG1
Marchantia polymorpha, MapMan bin assignment (MapMan store resource 538)

Identifier: 20.1.2.1.1
Parent bin: Cytoskeleton organisation > microtubular network > microtubule Tubulin heterodimer formation > gamma-Tubulin Ring Complex (gamma-TuRC)

Genes assigned to this bin (1):
- mapoly0046s0055
